Coenzyme F420 biosynthesis in Natronococcus jeotgali DSM 18795

Class: Cofactor biosynthesis. Proteins placed by automatic annotation (unreviewed entries).

Member: coenzyme F420-1:gamma-L-glutamate ligase (EC 6.3.2.34); coenzyme F420-0:L-glutamate ligase (EC 6.3.2.31). Genes: cofE (C492_04158, L9XUI5)
  oxidized coenzyme F420-1 + GTP + L-glutamate = oxidized coenzyme F420-2 + GDP + phosphate + H(+) [RHEA:30523]
  oxidized coenzyme F420-0 + GTP + L-glutamate = oxidized coenzyme F420-1 + GDP + phosphate + H(+) [RHEA:30555]
Member: 2-phospho-L-lactate guanylyltransferase (EC 2.7.7.68). Genes: cofC (C492_21812, L9WRA6)
  (2S)-2-phospholactate + GTP + H(+) = (2S)-lactyl-2-diphospho-5'-guanosine + diphosphate [RHEA:63424]
Member: 2-phospho-L-lactate transferase (EC 2.7.8.28). Genes: cofD (C492_01618, L9Y042)
  (2S)-lactyl-2-diphospho-5'-guanosine + 7,8-didemethyl-8-hydroxy-5-deazariboflavin = oxidized coenzyme F420-0 + GMP + H(+) [RHEA:63444]
Other members. Genes: C492_12454 (L9X911)
